MapMan bin: Carbohydrate metabolism > starch metabolism > granule initiation > initiation factor (PTST3)
Species: Utricularia gibba
Database: MapMan bin assignment (PLAZA 5.0)
Identifier: 3.2.1.2
Parent bin: Carbohydrate metabolism > starch metabolism > granule initiation

Genes assigned to this bin (1):
- unitig_8.g4717
